Beta-ketoadipate pathway in Pseudomonas frederiksbergensis

Class: Aromatic compound metabolism. Proteins placed by automatic annotation (unreviewed entries).

Sub-pathway: 5-oxo-4,5-dihydro-2-furylacetate from catechol
Step 1 of 3: catechol 1,2-dioxygenase (EC 1.13.11.1). Genes: BLL42_01085 (A0A1J0EEC0), BK666_05865 (A0A423KCD7)
  catechol + O2 = cis,cis-muconate + 2 H(+) [RHEA:23852]
Step 3 of 3: muconolactone Delta-isomerase (EC 5.3.3.4). Genes: BLL42_01090 (A0A1J0EE72), BK666_05870 (A0A423KCE6)
  (S)-muconolactone = (4,5-dihydro-5-oxofuran-2-yl)-acetate [RHEA:12348]

Sub-pathway: acetyl-CoA and succinyl-CoA from 3-oxoadipate
Step 1 of 2: 3-oxoadipate CoA-transferase (EC 2.8.3.6). Genes: BLL42_02960 (A0A1J0EF56), BLL42_02965 (A0A1J0EFN0), BLL42_07500 (A0A1J0EI46), BLL42_07505 (A0A1J0EIF9), BK666_23060 (A0A423JY64), BK666_23065 (A0A423JY69), BK666_00285 (A0A423KJ14), BK666_00290 (A0A423KJ50)
  3-oxoadipate + succinyl-CoA = 3-oxoadipyl-CoA + succinate [RHEA:12048]
